Type IV secretion system in Thermodesulfatator indicus DSM 15286

Genome GCF_000217795.1 (Thermodesulfobacteriota); 3 of 18 orthologous groups present.

- VirB4, Type IV secretion system ATPase VirB4 (COG3451): THEIN_RS10010 (WP_013908553.1, 854 aa)
- VirD4, Type IV secretion/DNA transfer system ATPase VirD4/TraG/TraD (COG3505): THEIN_RS10050 (WP_013908560.1, 475 aa)
- TraF, Type IV secretion/DNA transfer system protease TraF (COG4959): THEIN_RS02605 (WP_013907144.1, 212 aa), THEIN_RS09890 (WP_013908530.1, 167 aa)
Not found in this genome: VirB1 (COG6031), VirB2 (COG3838), VirB3 (COG3702), VirB5 (COG6032), VirB6 (COG3704), VirB7 (COG6033), VirB8 (COG3736), VirB9 (COG3504), VirB10 (COG2948), VirB11 (COG0630), VirD2 (COG3843), VirJ (COG3946), TrbD (COG5268), TrbF (COG3701), TrbL (COG3846)
